Pathway: Novobiocin biosynthesis - Paracoccus yeei
KEGG pathway pye00401
Organism: Paracoccus yeei (Prokaryotes > Bacteria > Alphaproteobacteria > Paracoccus)
Genes are placed on KEGG's reference pathway by orthology. The organism may not use every step.
Class: Metabolism > Biosynthesis of other secondary metabolites

## Reactions
* L-Tyrosine <=> 3-(4-Hydroxyphenyl)pyruvate. L-Tyrosine + 2-Oxoglutarate <=> 3-(4-Hydroxyphenyl)pyruvate + L-Glutamate (R00734, EC 2.6.1.1, 2.6.1.9). Catalysed by aspartate aminotransferase: A6J80_16010; aspartate aminotransferase: A6J80_12475; histidinol-phosphate aminotransferase: A6J80_17640, A6J80_06870.
* Prephenate => 3-(4-Hydroxyphenyl)pyruvate. Prephenate + NAD+ <=> 3-(4-Hydroxyphenyl)pyruvate + CO2 + NADH + H+ (R01728, EC 1.3.1.12). Catalysed by cyclohexadieny/prephenate dehydrogenase: A6J80_17645; prephenate dehydrogenase: A6J80_22410.
